Protein modification > S-glutathionylation
Oryza sativa ssp. indica, MapMan bin assignment (PLAZA 5.0)

Identifier: 18.8
Parent bin: Protein modification
Child terms with annotated genes: Protein modification > S-glutathionylation > glutaredoxin (16)

Protein modification > S-glutathionylation > glutaredoxin (16):
- OsR498G0100331100.01
- OsR498G0100966900.01
- OsR498G0101722000.01
- OsR498G0102656100.01
- OsR498G0203910300.01
- OsR498G0204327500.01
- OsR498G0204418500.01
- OsR498G0408447700.01
- OsR498G0509943900.01
- OsR498G0613103300.01
- OsR498G0713525100.01
- OsR498G0816631300.01
- OsR498G1120669500.01
- OsR498G1120670300.01
- OsR498G1221773900.01
- OsR498G1221774300.01
